Glycerol degradation via glycerol kinase pathway in Rhizophagus irregularis

Class: Polyol metabolism. Proteins placed by automatic annotation (unreviewed entries).

Sub-pathway: sn-glycerol 3-phosphate from glycerol
Step 1 of 1: glycerol kinase (EC 2.7.1.30). Genes: RhiirA4_519180 (A0A2I1GHX3)
  glycerol + ATP = sn-glycerol 3-phosphate + ADP + H(+) [RHEA:21644]
